One subsystem of EMBL GEMs Prochlorococcus marinus str MIT 9312, a genome-scale metabolic model of Prochlorococcus marinus str MIT 9312: 3 reactions and 2 genes.
The model file names no subsystems; reactions are grouped by the subsystem or pathway that their identifiers have in BiGG, VMH, KEGG or MetaCyc, so a group may be only a fragment of its pathway.

reaction | equation | compartment | EC | gene rule | PMID
Uroporphyrinogen methyltransferase | 2 S-Adenosyl-L-methionine + Uroporphyrinogen III => 2 S-Adenosyl-L-homocysteine + 2 H+ + Dihydrosirohydrochlorin | cytosol | 2.1.1.107 | WP_011377329.1 | -
Sirohydrochlorin dehydrogenase  NAD | NAD+ + Dihydrosirohydrochlorin => H+ + NADH + Sirohydrochlorin | cytosol | 1.3.1.76 | - | -
Sirohydrochlorin ferrochetalase | Fe2+ + Sirohydrochlorin => 2 H+ + Siroheme | cytosol | 4.99.1.4 | WP_080503126.1 | -

Subsystem: Coenzymes and prosthetic groups